Cell wall organisation > lignin > monolignol biosynthesis > Cyt-P450 hydroxylase scaffold protein (MSBP)
Lotus japonicus, MapMan bin assignment (MapMan store resource 543)

Identifier: 21.6.1.9
Parent bin: Cell wall organisation > lignin > monolignol biosynthesis

Genes assigned to this bin (5):
- lotjagi5g1v0302100
- lotjagi2g1v0144700
- lotjagi2g1v0115700
- lotjagi1g1v0375900
- lotjagi6g1v0029700
